Organism: Trochodendron aralioides
Source: MapMan bin assignment (PLAZA 5.0)

Genes assigned to this bin (3):
- TAR365G0438
- TAR374G1193
- TAR622G0278

MapMan bin: Cytoskeleton organisation > microfilament network > actin-membrane compartment interaction > NET-type actin-membrane nexus protein families > actin-binding protein (NET3)
Identifier: 20.2.5.1.3
Parent bin: Cytoskeleton organisation > microfilament network > actin-membrane compartment interaction > NET-type actin-membrane nexus protein families
